L-histidine biosynthesis in Ramlibacter henchirensis

Class: Amino-acid biosynthesis. Proteins placed by automatic annotation (unreviewed entries).

Sub-pathway: L-histidine from 5-phospho-alpha-D-ribose 1-diphosphate
Step 1 of 9: ATP phosphoribosyltransferase (EC 2.4.2.17). Genes: hisG (EZ313_12215, A0A4Z0C6L3)
  1-(5-phospho-beta-D-ribosyl)-ATP + diphosphate = 5-phospho-alpha-D-ribose 1-diphosphate + ATP [RHEA:18473]
Step 2 of 9: phosphoribosyl-ATP diphosphatase (EC 3.6.1.31). Genes: hisE (EZ313_12255, A0A4Z0CB33)
  1-(5-phospho-beta-D-ribosyl)-ATP + H2O = 1-(5-phospho-beta-D-ribosyl)-5'-AMP + diphosphate + H(+) [RHEA:22828]
Step 3 of 9: phosphoribosyl-AMP cyclohydrolase (EC 3.5.4.19); phosphoribosyl-ATP diphosphatase (EC 3.6.1.31). Genes: hisI (EZ313_12250, A0A4Z0C8M2)
  1-(5-phospho-beta-D-ribosyl)-5'-AMP + H2O = 1-(5-phospho-beta-D-ribosyl)-5-[(5-phospho-beta-D-ribosylamino)methylideneamino]imidazole-4-carboxamide [RHEA:20049]
  1-(5-phospho-beta-D-ribosyl)-ATP + H2O = 1-(5-phospho-beta-D-ribosyl)-5'-AMP + diphosphate + H(+) [RHEA:22828]
Step 4 of 9: 1-(5-phosphoribosyl)-5-[(5-phosphoribosylamino)methylideneamino]imidazole-4-carboxamide isomerase (EC 5.3.1.16). Genes: hisA (EZ313_12240, A0A4Z0C8W3)
  1-(5-phospho-beta-D-ribosyl)-5-[(5-phospho-beta-D-ribosylamino)methylideneamino]imidazole-4-carboxamide = 5-[(5-phospho-1-deoxy-D-ribulos-1-ylimino)methylamino]-1-(5-phospho-beta-D-ribosyl)imidazole-4-carboxamide [RHEA:15469]
Step 5 of 9: imidazole glycerol-phosphate synthase (EC 4.3.2.10). Genes: hisF (EZ313_12245, A0A4Z0C6T5)
  5-[(5-phospho-1-deoxy-D-ribulos-1-ylimino)methylamino]-1-(5-phospho-beta-D-ribosyl)imidazole-4-carboxamide + L-glutamine = D-erythro-1-(imidazol-4-yl)glycerol 3-phosphate + 5-amino-1-(5-phospho-beta-D-ribosyl)imidazole-4-carboxamide + L-glutamate + H(+) [RHEA:24793]
Step 5 of 9: imidazole glycerol-phosphate synthase (EC 4.3.2.10); glutaminase (EC 3.5.1.2). Genes: hisH (EZ313_12235, A0A4Z0C7S5)
  5-[(5-phospho-1-deoxy-D-ribulos-1-ylimino)methylamino]-1-(5-phospho-beta-D-ribosyl)imidazole-4-carboxamide + L-glutamine = D-erythro-1-(imidazol-4-yl)glycerol 3-phosphate + 5-amino-1-(5-phospho-beta-D-ribosyl)imidazole-4-carboxamide + L-glutamate + H(+) [RHEA:24793]
  L-glutamine + H2O = L-glutamate + NH4(+) [RHEA:15889]
Step 6 of 9: imidazoleglycerol-phosphate dehydratase (EC 4.2.1.19). Genes: hisB (EZ313_12230, A0A4Z0CAA8)
  D-erythro-1-(imidazol-4-yl)glycerol 3-phosphate = 3-(imidazol-4-yl)-2-oxopropyl phosphate + H2O [RHEA:11040]
Step 7 of 9: histidinol-phosphate transaminase (EC 2.6.1.9). Genes: hisC (EZ313_05315, A0A4Z0C6R3), hisC (EZ313_12225, A0A4Z0CB85)
  L-histidinol phosphate + 2-oxoglutarate = 3-(imidazol-4-yl)-2-oxopropyl phosphate + L-glutamate [RHEA:23744]
Step 9 of 9: histidinol dehydrogenase (EC 1.1.1.23). Genes: hisD (EZ313_12220, A0A4Z0CA90)
  L-histidinol + 2 NAD(+) + H2O = L-histidine + 2 NADH + 3 H(+) [RHEA:20641]

Not placed at a step:
Other members. Genes: hisZ (EZ313_20080, A0A4Z0BN62)
